Tetrapisispora_blattae (Yeast-Species-GEMs, models): Pentose phosphate pathway
Organism: Henningerozyma blattae
20 reactions and 25 genes.

1. D-fructose 1-phosphate D-glyceraldehyde-3-phosphate-lyase (r_0322), EC 4.1.2.13
   D-fructose 1-phosphate <-> D-glyceraldehyde + dihydroxyacetone phosphate  (cytoplasm)
   Genes: FBA1 [I2H850_TETBL]

2. fructose-bisphosphate aldolase (r_0450), EC 4.1.2.13
   D-fructose 1,6-bisphosphate <-> dihydroxyacetone phosphate + glyceraldehyde 3-phosphate  (cytoplasm)
   Genes: FBA1 [I2H850_TETBL]

3. sedoheptulose 1,7-bisphosphate D-glyceraldehyde-3-phosphate-lyase (r_0990), EC 4.1.2.13
   sedoheptulose 1,7-bisphosphate <-> D-erythrose 4-phosphate + dihydroxyacetone phosphate  (cytoplasm)
   Genes: FBA1 [I2H850_TETBL]

4. transaldolase (r_1048), EC 2.2.1.2
   glyceraldehyde 3-phosphate + sedoheptulose 7-phosphate <-> D-erythrose 4-phosphate + D-fructose 6-phosphate  (cytoplasm)
   Genes: NQM1 [YGR043C] or TAL1 [I2GWX7_TETBL]

5. transketolase 2 (r_1050), EC 2.2.1.1
   D-erythrose 4-phosphate + D-xylulose 5-phosphate <-> D-fructose 6-phosphate + glyceraldehyde 3-phosphate  (cytoplasm)
   Genes: TKL2 [I2H7T3_TETBL] or TKL1 [YPR074C]

6. glucose-6-phosphate isomerase (r_0467), EC 5.3.1.9
   D-glucose 6-phosphate <-> D-fructose 6-phosphate  (cytoplasm)
   Genes: PGI1 [I2H8E4_TETBL]

7. phosphofructokinase (r_0886), EC 2.7.1.11
   ATP + D-fructose 6-phosphate -> ADP + D-fructose 1,6-bisphosphate + H+  (cytoplasm)
   Genes: PFK2 [YMR205C] or (PFK1 [I2GZ51_TETBL] and PFK2 [YMR205C])

8. fructose-bisphosphatase (r_0449), EC 3.1.3.11
   D-fructose 1,6-bisphosphate + H2O -> D-fructose 6-phosphate + phosphate  (cytoplasm)
   Genes: FBP1 [I2GWV2_TETBL]

9. transketolase 1 (r_1049), EC 2.2.1.1
   D-xylulose 5-phosphate + ribose-5-phosphate <-> glyceraldehyde 3-phosphate + sedoheptulose 7-phosphate  (cytoplasm)
   Genes: TKL2 [I2H7T3_TETBL] or TKL1 [YPR074C]

10. phosphofructokinase (s7p) (r_0887), EC 2.7.1.11
   ATP + sedoheptulose 7-phosphate -> ADP + H+ + sedoheptulose 1,7-bisphosphate  (cytoplasm)
   Genes: PFK2 [YMR205C] or (PFK1 [I2GZ51_TETBL] and PFK2 [YMR205C])

11. deoxyribokinase (r_0332), EC 2.7.1.15
   2-deoxy-D-ribose + ATP -> 2-deoxy-D-ribose 5-phosphate + ADP + H+  (cytoplasm)
   Genes: RBK1 [I2H9K9_TETBL]

12. glucose 6-phosphate dehydrogenase (r_0466), EC 1.1.1.49
   D-glucose 6-phosphate + NADP(+) -> 6-O-phosphono-D-glucono-1,5-lactone + H+ + NADPH  (cytoplasm)
   Genes: ZWF1 [I2H6G2_TETBL]

13. 6-phosphogluconolactonase (r_0091), EC 3.1.1.31
   6-O-phosphono-D-glucono-1,5-lactone + H2O -> 6-phospho-D-gluconate + H+  (cytoplasm)
   Genes: SOL4 [I2H249_TETBL] or SOL3 [YHR163W]

14. phosphogluconate dehydrogenase (r_0889), EC 1.1.1.44
   6-phospho-D-gluconate + NADP(+) -> CO2 + D-ribulose 5-phosphate + NADPH  (cytoplasm)
   Genes: GND2 [I2H258_TETBL] or GND1 [YHR183W]

15. ribose-5-phosphate isomerase (r_0982), EC 5.3.1.6
   D-ribulose 5-phosphate <-> ribose-5-phosphate  (cytoplasm)
   Genes: RKI1 [I2GXY8_TETBL]

16. phosphopentomutase (r_0907), EC 5.4.2.2, 5.4.2.7
   alpha-D-ribose 1-phosphate(2-) <-> ribose-5-phosphate  (cytoplasm)
   Genes: PGM1 [I2H014_TETBL] or PGM2 [YMR105C] or PRM15 [I2GYG4_TETBL]

17. phosphoribosylpyrophosphate synthetase (r_0916), EC 2.7.6.1
   ATP + ribose-5-phosphate -> AMP + H+ + PRPP  (cytoplasm)
   Genes: (PRS1 [I2H9B4_TETBL] and PRS2 [YER099C]) or (PRS1 [I2H9B4_TETBL] and PRS3 [I2H8V7_TETBL]) or (PRS1 [I2H9B4_TETBL] and PRS4 [I2H2G6_TETBL]) or (PRS2 [YER099C] and PRS5 [I2H5H5_TETBL]) or (PRS4 [I2H2G6_TETBL] and PRS5 [I2H5H5_TETBL])

18. ribulose 5-phosphate 3-epimerase (r_0984), EC 5.1.3.1
   D-ribulose 5-phosphate <-> D-xylulose 5-phosphate  (cytoplasm)
   Genes: RPE1 [I2GZP2_TETBL]

19. phosphoglucomutase (r_0888), EC 5.4.2.2
   D-glucose 6-phosphate <-> D-glucose 1-phosphate  (cytoplasm)
   Genes: PGM2 [YMR105C] or PGM1 [I2H014_TETBL]

20. ribokinase (r_0969), EC 2.7.1.15
   ATP + D-ribose -> ADP + H+ + ribose-5-phosphate  (cytoplasm)
   Genes: RBK1 [I2H9K9_TETBL]

Genes: SOL4, SOL3, FBA1, RBK1, FBP1, ZWF1, PGI1, PFK2, PFK1, PGM2, PGM1, GND2, GND1, PRM15, PRS1, PRS2, PRS3, PRS4, PRS5, RKI1, RPE1, NQM1, TAL1, TKL2, TKL1